Organism: Alteromonas naphthalenivorans. Proteins placed by automatic annotation (unreviewed entries).

Sub-pathway: adenosylcobalamin from cob(II)yrinate a,c-diamide
Step 2 of 7: corrinoid adenosyltransferase (EC 2.5.1.17). Genes: ambt_10415 (F5ZBF0)
  2 cob(II)alamin + reduced [electron-transfer flavoprotein] + 2 ATP = 2 adenosylcob(III)alamin + 2 triphosphate + oxidized [electron-transfer flavoprotein] + 3 H(+) [RHEA:28671]
  2 cob(II)yrinate a,c diamide + reduced [electron-transfer flavoprotein] + 2 ATP = 2 adenosylcob(III)yrinate a,c-diamide + 2 triphosphate + oxidized [electron-transfer flavoprotein] + 3 H(+) [RHEA:11528]

Sub-pathway: precorrin-2 from uroporphyrinogen III
Step 1 of 1: uroporphyrinogen-III C-methyltransferase (EC 2.1.1.107); precorrin-2 dehydrogenase (EC 1.3.1.76); sirohydrochlorin ferrochelatase (EC 4.99.1.4). Genes: cysG (ambt_15335, F5Z510)
  uroporphyrinogen III + 2 S-adenosyl-L-methionine = precorrin-2 + 2 S-adenosyl-L-homocysteine + H(+) [RHEA:32459]
  precorrin-2 + NAD(+) = sirohydrochlorin + NADH + 2 H(+) [RHEA:15613]
  siroheme + 2 H(+) = sirohydrochlorin + Fe(2+) [RHEA:24360]

Not placed at a step:
Other members. Genes: ambt_01655 (F5ZAB5)

Pathway: adenosylcobalamin biosynthesis (cofactor biosynthesis) in Alteromonas naphthalenivorans.
